A KEGG organism pathway
Organism: Diachasma alloeum (Eukaryotes > Animals > Insects > Hymenoptera)
Derived from the reference map by orthology, which does not show that the pathway is active here.

## Interactions and regulation (reference wiring, genes placed by orthology)
Cbp80 binds Cbp20 and Upf1.
Cpsf5 binds Cpsf6.
cbc binds 107041696 [PCF11].
The complex of Fip1 + Cpsf73 + CPSF2 + CPSF1 + Clp binds the complex of Wdr33 + Wdr82 + 107042609 [PPP1C]/107045332 [PPP1C] + Ssu72.
107046304 [NXF]/107039932 [NXF] binds Nxt1.
Sym binds the complex of CstF50 + 107048764 [CSTF2]/107048796 [CSTF2] + su(f).
msi/Rbp6/Hrb27C binds pAbp.
eRF1 binds the complex of Upf1 + Upf2 + Upf3.
The complex of Upf1 + Upf2 + Upf3 binds eRF3.
eRF3 binds pAbp.
nonC binds mts group (mts, tws, wdb, Pp2A-29B, 107043329 [PPP2R3], 107041338 [PPP2R3], 107043222 [PPP2R5]) and 107035578 [SMG7].
nonC activates Upf1 by phosphorylation and binding.
107035578 [SMG7] binds Smg5 and Upf1.
Smg5 binds Upf1.
mts group binds Smg5 and 107036705 [SMG6].
107036705 [SMG6] binds Upf1.
HBS1 binds pelo.

## Genes
Cbp80 (107039594): nuclear cap-binding protein subunit 1 [K12882]
Cbp20 (107043462): nuclear cap-binding protein subunit 2 [K12883]
Upf3 (107039238): regulator of nonsense transcripts 3A [K14328]
tsu (107045853): RNA-binding protein 8A [K12876]
mago (107036603): protein mago nashi homolog [K12877]
btz (107035899): protein CASC3 isoform X1 [K14323]
107041548: eukaryotic initiation factor 4A-III [K13025; EC 5.6.2.7]
Bin1 (107036820): histone deacetylase complex subunit SAP18 [K14324]
Pnn (107044908): pinin [K13114]
Acn (107038910): apoptotic chromatin condensation inducer in the nucleus [K12875]
RnpS1 (107038583): RNA-binding protein with serine-rich domain 1-B [K14325]
Ref1 (107037491): THO complex subunit 4 isoform X1 [K12881]
107045454: DEAD-box helicase Dbp80 [K18655; EC 5.6.2.7]
Dbp80 (107041037): DEAD-box helicase Dbp80 [K18655; EC 5.6.2.7]
Gle1 (107041109): nucleoporin GLE1 [K18723]
107046304: nuclear RNA export factor 1 [K14284]
107039932: nuclear RNA export factor 1 [K14284]
Nxt1 (107040483): NTF2-related export protein [K14285]
Hel25E (107041565): ATP-dependent RNA helicase WM6 [K12812; EC 5.6.2.7]
Pym (107041155): partner of Y14 and mago [K14294]
Srrm1 (107043215): serine/arginine repetitive matrix protein 1 isoform X1 [K13171]
mRNA-cap (107040204): mRNA-capping enzyme [K13917; EC 2.7.7.50, 3.6.1.74]
107042743: RNA-binding protein cabeza isoform X1 [K13098]
TBPH (107041067): TAR DNA-binding protein 43 isoform X1 [K23600]
Pabp2 (107044397): polyadenylate-binding protein 2-B isoform X1 [K14396]
Cpsf5 (107040471): cleavage and polyadenylation specificity factor subunit 5 [K14397]
Cpsf6 (107044074): cleavage and polyadenylation specificity factor subunit CG7185 isoform X1 [K14398]
hrg (107038826): poly(A) polymerase type 3 [K14376; EC 2.7.7.19]
cbc (107043263): protein CLP1 homolog [K14399; EC 2.7.1.78]
107041696: uncharacterized protein LOC107041696 isoform X1 [K14400]
CPSF1 (107048658): cleavage and polyadenylation specificity factor subunit 1 [K14401]
CPSF2 (107043651): probable cleavage and polyadenylation specificity factor subunit 2 [K14402]
Cpsf73 (107048737): cleavage and polyadenylation specificity factor 73 [K14403; EC 3.1.27.-]
Clp (107043656): cleavage and polyadenylation specificity factor subunit 4 [K14404]
Fip1 (107044462): pre-mRNA 3'-end-processing factor FIP1 [K14405]
Wdr33 (107041124): uncharacterized protein LOC107041124 [K15542]
Wdr82 (107041582): WD repeat-containing protein 82 [K14962]
107042609: serine/threonine-protein phosphatase PP1-beta catalytic subunit isoform X1 [K06269; EC 3.1.3.16]
107045332: serine/threonine-protein phosphatase alpha-2 isoform [K06269; EC 3.1.3.16]
Ssu72 (107038486): RNA polymerase II subunit A C-terminal domain phosphatase SSU72 [K15544; EC 3.1.3.16]
CstF50 (107039815): cleavage stimulation factor subunit 1 [K14406]
107048764: cleavage stimulation factor subunit 2 [K14407]
107048796: cleavage stimulation factor subunit 2 isoform X1 [K14407]
su(f) (107035757): protein suppressor of forked [K14408]
Sym (107047918): symplekin [K06100]
msi (107042645): RNA-binding protein Musashi homolog 2 isoform X1 [K14411]
Rbp6 (107043729): RNA-binding protein Musashi homolog Rbp6 isoform X1 [K14411]
Hrb27C (107047830): heterogeneous nuclear ribonucleoprotein 27C isoform X1 [K14411]
pAbp (107047831): polyadenylate-binding protein 4-like isoform X1 [K13126]
eRF1 (107036513): eukaryotic peptide chain release factor subunit 1 [K03265]
eRF3 (107035504): eukaryotic peptide chain release factor GTP-binding subunit ERF3A isoform X1 [K03267]
Upf1 (107047864): regulator of nonsense transcripts 1 homolog [K14326; EC 5.6.2.5, 5.6.2.3]
Upf2 (107048835): regulator of nonsense transcripts 2 [K14327]
nonC (107048939): serine/threonine-protein kinase SMG1 [K08873; EC 2.7.11.1]
107035578: protein SMG7 [K14409]
Smg5 (107041475): protein SMG5 [K11125]
107036705: telomerase-binding protein EST1A [K11124; EC 3.1.-.-]
mts (107038974): serine/threonine-protein phosphatase 2A catalytic subunit alpha isoform [K04382; EC 3.1.3.16]
Pp2A-29B (107046441): serine/threonine-protein phosphatase 2A 65 kDa regulatory subunit A alpha isoform isoform X1 [K03456]
tws (107043918): serine/threonine-protein phosphatase 2A 55 kDa regulatory subunit B alpha isoform isoform X1 [K04354]
107043329: serine/threonine-protein phosphatase 2A regulatory subunit B'' subunit alpha [K11583]
107041338: serine/threonine-protein phosphatase 2A regulatory subunit B'' subunit gamma [K11583]
107043222: serine/threonine-protein phosphatase 2A 56 kDa regulatory subunit gamma isoform isoform X1 [K11584]
wdb (107043365): serine/threonine-protein phosphatase 2A 56 kDa regulatory subunit epsilon isoform isoform X1 [K11584]
HBS1 (107048503): HBS1-like protein [K14416]
pelo (107037495): protein pelota [K06965]

Name of this pathway: mRNA surveillance pathway - Diachasma alloeum
KEGG pathway dam03015
Class: Genetic Information Processing > Translation

The mRNA surveillance pathway is a quality control mechanism that detects and degrades abnormal mRNAs. These pathways include nonsense-mediated mRNA decay (NMD), nonstop mRNA decay (NSD), and no-go decay (NGD). NMD is a mechanism that eliminates mRNAs containing premature translation-termination codons (PTCs). In vertebrates, PTCs trigger efficient NMD when located upstream of an exon junction complex (EJC). Upf3, together with Upf1 and Upf2, may signal the presence of the PTC to the 5'end of the transcript, resulting in decapping and rapid exonucleolytic digestion of the mRNA. In the NSD pathway, which targets mRNAs lacking termination codons, the ribosome is believed to translate through the 3' untranslated region and stall at the end of the poly(A) tail. NSD involves an eRF3-like protein, Ski7p, which is hypothesized to bind the empty A site of the ribosome and recruit the exosome to degrade the mRNA from the 3' end. NGD targets mRNAs with stalls in translation elongation for endonucleolytic cleavage in a process involving the Dom34 and Hbs1 proteins.
